Pathway: Atrazine degradation - Chenopodium album (lamb's quarters)
KEGG pathway calb00791
Organism: Chenopodium album (lamb's quarters)
Projected from a reference pathway through KEGG orthologs, so not all of it need apply to this organism.
Only part of this genome's gene assignments is listed here.
Class: Metabolism > Xenobiotics biodegradation and metabolism

Reactions:
- Urea => CO2. Urea + H2O <=> CO2 + 2 Ammonia (R00131, EC 3.5.1.5). Catalysed by urease: LOC145581640 (145581640), LOC145601034 (145601034), LOC145640312 (145640312).
- Urea => HCO3-. Urea + 2 H2O <=> HCO3- + 2 Ammonia (R13420, EC 3.5.1.5). Catalysed by urease: LOC145581640, LOC145601034, LOC145640312.
